# Lipoic acid metabolism - Sphingomonas hengshuiensis
KEGG pathway sphi00785
Organism: Sphingomonas hengshuiensis (Prokaryotes > Bacteria > Alphaproteobacteria > Sphingomonas)
Projected from a reference pathway through KEGG orthologs, so not all of it need apply to this organism.
Class: Metabolism > Metabolism of cofactors and vitamins

Pyruvate oxidation, pyruvate => acetyl-CoA (module M00307, complete in this genome)
(1) Pyruvate + Thiamin diphosphate => 2-(alpha-Hydroxyethyl)thiamine diphosphate. Pyruvate + Thiamin diphosphate <=> 2-(alpha-Hydroxyethyl)thiamine diphosphate + CO2 (R00014, EC 1.2.4.1). Catalysed by pyruvate dehydrogenase E1 component subunit alpha: TS85_06515; pyruvate dehydrogenase E1 component subunit beta: TS85_06520.
(2) 2-(alpha-Hydroxyethyl)thiamine diphosphate + Enzyme N6-(lipoyl)lysine <=> [Dihydrolipoyllysine-residue acetyltransferase] S-acetyldihydrolipoyllysine + Thiamin diphosphate (R03270, EC 1.2.4.1). Catalysed by pyruvate dehydrogenase E1 component subunit alpha: TS85_06515; pyruvate dehydrogenase E1 component subunit beta: TS85_06520.
(3) [Dihydrolipoyllysine-residue acetyltransferase] S-acetyldihydrolipoyllysine => Acetyl-CoA + Enzyme N6-(dihydrolipoyl)lysine. Acetyl-CoA + Enzyme N6-(dihydrolipoyl)lysine <=> CoA + [Dihydrolipoyllysine-residue acetyltransferase] S-acetyldihydrolipoyllysine (R02569, EC 2.3.1.12). Catalysed by pyruvate dehydrogenase E2 component (dihydrolipoyllysine-residue acetyltransferase): TS85_15585.
  Alternative to steps 1-3: Pyruvate => Acetyl-CoA. Pyruvate + CoA + NAD+ <=> Acetyl-CoA + CO2 + NADH + H+ (R00209, EC 1.2.1.104). Catalysed by pyruvate dehydrogenase E1 component subunit alpha: TS85_06515; pyruvate dehydrogenase E1 component subunit beta: TS85_06520; dihydrolipoyl dehydrogenase: TS85_15610, TS85_21430; pyruvate dehydrogenase E2 component (dihydrolipoyllysine-residue acetyltransferase): TS85_15585.
(4) Enzyme N6-(dihydrolipoyl)lysine <=> Enzyme N6-(lipoyl)lysine. Enzyme N6-(dihydrolipoyl)lysine + NAD+ <=> Enzyme N6-(lipoyl)lysine + NADH + H+ (R07618, EC 1.8.1.4). Catalysed by dihydrolipoyl dehydrogenase: TS85_15610, TS85_21430.

Lipoic acid biosynthesis, plants and bacteria, octanoyl-ACP => dihydrolipoyl-E2/H (module M00881, complete in this genome)
(1) Octanoyl-[acp] => [Lipoyl-carrier protein E2]-N6-octanoyl-L-lysine. Octanoyl-[acp] + Lipoyl-carrier protein E2 <=> [Lipoyl-carrier protein E2]-N6-octanoyl-L-lysine + Acyl-carrier protein (R12427, EC 2.3.1.181). Catalysed by lipoyl(octanoyl) transferase: TS85_02330.
(2) [Lipoyl-carrier protein E2]-N6-octanoyl-L-lysine => Enzyme N6-(dihydrolipoyl)lysine. [Lipoyl-carrier protein E2]-N6-octanoyl-L-lysine + [Fe-S] cluster scaffold protein carrying a [4Fe-4S]2+ cluster + 2 S-Adenosyl-L-methionine + 2 Reduced [2Fe-2S] ferredoxin + 8 H+ <=> Enzyme N6-(dihydrolipoyl)lysine + [Fe-S] cluster scaffold protein + 2 Hydrogen sulfide + 4 Fe2+ + 2 L-Methionine + 2 5'-Deoxyadenosine + 2 Oxidized [2Fe-2S] ferredoxin (R12423, EC 2.8.1.8). Catalysed by lipoyl synthase: TS85_07305.
(3) From the substrate of step 1: Octanoyl-[acp] => [Glycine cleavage system H]-N6-octanoyl-L-lysine. Octanoyl-[acp] + Glycine cleavage system H <=> [Glycine cleavage system H]-N6-octanoyl-L-lysine + Acyl-carrier protein (R12428, EC 2.3.1.181). Catalysed by lipoyl(octanoyl) transferase: TS85_02330.
(4) [Glycine cleavage system H]-N6-octanoyl-L-lysine => Dihydrolipoylprotein. [Glycine cleavage system H]-N6-octanoyl-L-lysine + [Fe-S] cluster scaffold protein carrying a [4Fe-4S]2+ cluster + 2 S-Adenosyl-L-methionine + 2 Reduced [2Fe-2S] ferredoxin + 8 H+ <=> Dihydrolipoylprotein + [Fe-S] cluster scaffold protein + 2 Hydrogen sulfide + 4 Fe2+ + 2 L-Methionine + 2 5'-Deoxyadenosine + 2 Oxidized [2Fe-2S] ferredoxin (R12424, EC 2.8.1.8). Catalysed by lipoyl synthase: TS85_07305.

Glycine cleavage system (module M00621, complete in this genome)
(1) Glycine + Lipoylprotein <=> [Protein]-S8-aminomethyldihydrolipoyllysine + CO2 (R03425, EC 1.4.4.2). Catalysed by glycine cleavage system P protein (glycine dehydrogenase) subunit 1: TS85_02545; glycine cleavage system P protein (glycine dehydrogenase) subunit 2: TS85_02550.
(2) [Protein]-S8-aminomethyldihydrolipoyllysine + Tetrahydrofolate <=> Dihydrolipoylprotein + 5,10-Methylenetetrahydrofolate + Ammonia (R04125, EC 2.1.2.10). Catalysed by glycine cleavage system T protein (aminomethyltransferase): TS85_02535.
(3) Dihydrolipoylprotein <=> Lipoylprotein. Dihydrolipoylprotein + NAD+ <=> Lipoylprotein + NADH + H+ (R03815, EC 1.8.1.4). Catalysed by dihydrolipoyl dehydrogenase: TS85_15610, TS85_21430.
(4) From the substrate of step 2: Glycine + Tetrahydrofolate => Ammonia + 5,10-Methylenetetrahydrofolate. Glycine + Tetrahydrofolate + NAD+ <=> 5,10-Methylenetetrahydrofolate + Ammonia + CO2 + NADH + H+ (R01221, EC 1.4.1.27). Catalysed by glycine cleavage system P protein (glycine dehydrogenase) subunit 1: TS85_02545; glycine cleavage system P protein (glycine dehydrogenase) subunit 2: TS85_02550; dihydrolipoyl dehydrogenase: TS85_15610, TS85_21430; glycine cleavage system T protein (aminomethyltransferase): TS85_02535; glycine cleavage system H protein: TS85_02540.

Further reactions
  Links Enzyme N6-(dihydrolipoyl)lysine + 2-Methylpropanoyl-CoA and [Dihydrolipoyllysine-residue (2-methylpropanoyl)transferase] S-(2-methylpropanoyl)dihydrolipoyllysine. 2-Methylpropanoyl-CoA + Enzyme N6-(dihydrolipoyl)lysine <=> CoA + [Dihydrolipoyllysine-residue (2-methylpropanoyl)transferase] S-(2-methylpropanoyl)dihydrolipoyllysine (R02662, EC 2.3.1.168). Catalysed by 2-oxoisovalerate dehydrogenase E2 component (dihydrolipoyl transacylase): TS85_18140.
  Links Enzyme N6-(dihydrolipoyl)lysine + (S)-2-Methylbutanoyl-CoA and [Dihydrolipoyllysine-residue (2-methylpropanoyl)transferase] S-(2-methylbutanoyl)dihydrolipoyllysine. (S)-2-Methylbutanoyl-CoA + Enzyme N6-(dihydrolipoyl)lysine <=> CoA + [Dihydrolipoyllysine-residue (2-methylpropanoyl)transferase] S-(2-methylbutanoyl)dihydrolipoyllysine (R03174, EC 2.3.1.168). Catalysed by 2-oxoisovalerate dehydrogenase E2 component (dihydrolipoyl transacylase): TS85_18140.
  Links Enzyme N6-(dihydrolipoyl)lysine + 3-Methylbutanoyl-CoA and [Dihydrolipoyllysine-residue (2-methylpropanoyl)transferase] S-(3-methylbutanoyl)dihydrolipoyllysine. 3-Methylbutanoyl-CoA + Enzyme N6-(dihydrolipoyl)lysine <=> CoA + [Dihydrolipoyllysine-residue (2-methylpropanoyl)transferase] S-(3-methylbutanoyl)dihydrolipoyllysine (R04097, EC 2.3.1.168). Catalysed by 2-oxoisovalerate dehydrogenase E2 component (dihydrolipoyl transacylase): TS85_18140.
  2-Oxoglutarate + Thiamin diphosphate => 3-Carboxy-1-hydroxypropyl-ThPP. 2-Oxoglutarate + Thiamin diphosphate <=> 3-Carboxy-1-hydroxypropyl-ThPP + CO2 (R00621, EC 1.2.4.2). Catalysed by 2-oxoglutarate dehydrogenase E1 component: sucA (TS85_21450).
  3-Carboxy-1-hydroxypropyl-ThPP + Enzyme N6-(lipoyl)lysine <=> [Dihydrolipoyllysine-residue succinyltransferase] S-succinyldihydrolipoyllysine + Thiamin diphosphate (R03316, EC 1.2.4.2). Catalysed by 2-oxoglutarate dehydrogenase E1 component: sucA.
  Links Thiamin diphosphate + 3-Methyl-2-oxobutanoic acid and 2-Methyl-1-hydroxypropyl-ThPP. 3-Methyl-2-oxobutanoic acid + Thiamin diphosphate <=> 2-Methyl-1-hydroxypropyl-ThPP + CO2 (R07599, EC 1.2.4.4). Catalysed by 2-oxoisovalerate dehydrogenase E1 component subunit alpha: TS85_18125; 2-oxoisovalerate dehydrogenase E1 component subunit beta: TS85_18135.
  Links 2-Methyl-1-hydroxypropyl-ThPP + Enzyme N6-(lipoyl)lysine and Thiamin diphosphate + [Dihydrolipoyllysine-residue (2-methylpropanoyl)transferase] S-(2-methylpropanoyl)dihydrolipoyllysine. 2-Methyl-1-hydroxypropyl-ThPP + Enzyme N6-(lipoyl)lysine <=> [Dihydrolipoyllysine-residue (2-methylpropanoyl)transferase] S-(2-methylpropanoyl)dihydrolipoyllysine + Thiamin diphosphate (R07600, EC 1.2.4.4). Catalysed by 2-oxoisovalerate dehydrogenase E1 component subunit alpha: TS85_18125; 2-oxoisovalerate dehydrogenase E1 component subunit beta: TS85_18135.
  Links Thiamin diphosphate + 4-Methyl-2-oxopentanoate and 3-Methyl-1-hydroxybutyl-ThPP. 4-Methyl-2-oxopentanoate + Thiamin diphosphate <=> 3-Methyl-1-hydroxybutyl-ThPP + CO2 (R07601, EC 1.2.4.4). Catalysed by 2-oxoisovalerate dehydrogenase E1 component subunit alpha: TS85_18125; 2-oxoisovalerate dehydrogenase E1 component subunit beta: TS85_18135.
  Links 3-Methyl-1-hydroxybutyl-ThPP + Enzyme N6-(lipoyl)lysine and Thiamin diphosphate + [Dihydrolipoyllysine-residue (2-methylpropanoyl)transferase] S-(3-methylbutanoyl)dihydrolipoyllysine. 3-Methyl-1-hydroxybutyl-ThPP + Enzyme N6-(lipoyl)lysine <=> [Dihydrolipoyllysine-residue (2-methylpropanoyl)transferase] S-(3-methylbutanoyl)dihydrolipoyllysine + Thiamin diphosphate (R07602, EC 1.2.4.4). Catalysed by 2-oxoisovalerate dehydrogenase E1 component subunit alpha: TS85_18125; 2-oxoisovalerate dehydrogenase E1 component subunit beta: TS85_18135.
  Links Thiamin diphosphate + (S)-3-Methyl-2-oxopentanoic acid and 2-Methyl-1-hydroxybutyl-ThPP. (S)-3-Methyl-2-oxopentanoic acid + Thiamin diphosphate <=> 2-Methyl-1-hydroxybutyl-ThPP + CO2 (R07603, EC 1.2.4.4). Catalysed by 2-oxoisovalerate dehydrogenase E1 component subunit alpha: TS85_18125; 2-oxoisovalerate dehydrogenase E1 component subunit beta: TS85_18135.
  Links 2-Methyl-1-hydroxybutyl-ThPP + Enzyme N6-(lipoyl)lysine and Thiamin diphosphate + [Dihydrolipoyllysine-residue (2-methylpropanoyl)transferase] S-(2-methylbutanoyl)dihydrolipoyllysine. 2-Methyl-1-hydroxybutyl-ThPP + Enzyme N6-(lipoyl)lysine <=> [Dihydrolipoyllysine-residue (2-methylpropanoyl)transferase] S-(2-methylbutanoyl)dihydrolipoyllysine + Thiamin diphosphate (R07604, EC 1.2.4.4). Catalysed by 2-oxoisovalerate dehydrogenase E1 component subunit alpha: TS85_18125; 2-oxoisovalerate dehydrogenase E1 component subunit beta: TS85_18135.
  [Dihydrolipoyllysine-residue succinyltransferase] S-glutaryldihydrolipoyllysine => Enzyme N6-(dihydrolipoyl)lysine + Glutaryl-CoA. Glutaryl-CoA + Enzyme N6-(dihydrolipoyl)lysine <=> CoA + [Dihydrolipoyllysine-residue succinyltransferase] S-glutaryldihydrolipoyllysine (R02571, EC 2.3.1.61). Catalysed by 2-oxoglutarate dehydrogenase E2 component (dihydrolipoamide succinyltransferase): TS85_21445.
  [Dihydrolipoyllysine-residue succinyltransferase] S-succinyldihydrolipoyllysine => Succinyl-CoA + Enzyme N6-(dihydrolipoyl)lysine. Succinyl-CoA + Enzyme N6-(dihydrolipoyl)lysine <=> CoA + [Dihydrolipoyllysine-residue succinyltransferase] S-succinyldihydrolipoyllysine (R02570, EC 2.3.1.61). Catalysed by 2-oxoglutarate dehydrogenase E2 component (dihydrolipoamide succinyltransferase): TS85_21445.

Modules complete in this genome
  Glycine cleavage system (M00621)
  Pyruvate oxidation, pyruvate => acetyl-CoA (M00307)
  Lipoic acid biosynthesis, plants and bacteria, octanoyl-ACP => dihydrolipoyl-E2/H (M00881)
